MapMan bin: Protein homeostasis > ubiquitin-proteasome system > N-degron pathways > Pro/N-degron pathway
Species: Lupinus albus
Database: MapMan bin assignment (PLAZA 5.0)
Identifier: 19.2.1.3
Parent bin: Protein homeostasis > ubiquitin-proteasome system > N-degron pathways
Child terms with annotated genes: Protein homeostasis > ubiquitin-proteasome system > N-degron pathways > Pro/N-degron pathway > GID ubiquitination complex (28)

Protein homeostasis > ubiquitin-proteasome system > N-degron pathways > Pro/N-degron pathway > GID ubiquitination complex (28):
Lalb_Chr01g0000071, Lalb_Chr01g0013501, Lalb_Chr02g0143841, Lalb_Chr02g0152801, Lalb_Chr02g0159341, Lalb_Chr04g0249001, Lalb_Chr06g0170781, Lalb_Chr06g0175311, Lalb_Chr09g0327501, Lalb_Chr10g0096841, Lalb_Chr10g0106491, Lalb_Chr12g0201511, Lalb_Chr15g0082581, Lalb_Chr15g0089941, Lalb_Chr15g0090251, Lalb_Chr16g0383471, Lalb_Chr16g0390131, Lalb_Chr16g0391891, Lalb_Chr17g0339441, Lalb_Chr17g0339451, Lalb_Chr17g0339471, Lalb_Chr17g0348131, Lalb_Chr18g0050571, Lalb_Chr18g0060261, Lalb_Chr20g0122731,
Lalb_Chr21g0306431, Lalb_Chr21g0307121, Lalb_Chr23g0274741
